Pathway: Taurine and hypotaurine metabolism - Mycoplasma mycoides subsp. mycoides izsam_mm5713
KEGG pathway mmyi00430
Organism: Mycoplasma mycoides subsp. mycoides izsam_mm5713 (Prokaryotes > Bacteria > Mycoplasmatota > Mycoplasma)
Derived from the reference map by orthology, which does not show that the pathway is active here.
Class: Metabolism > Metabolism of other amino acids

[Phosphate acetyltransferase-acetate kinase pathway, acetyl-CoA => acetate (module M00579, complete in this genome)]
Step 1: Acetyl-CoA <=> Acetyl phosphate. Acetyl-CoA + Orthophosphate <=> CoA + Acetyl phosphate (R00230, EC 2.3.1.8). Catalysed by phosphate acetyltransferase: pta (mycmycITA_00296).
Step 2: Acetyl phosphate <=> Acetate. ATP + Acetate <=> ADP + Acetyl phosphate (R00315, EC 2.7.2.1). Catalysed by acetate kinase: mycmycITA_00297.

[Further reactions]
L-Alanine <=> Pyruvate. L-Alanine + NAD+ + H2O <=> Pyruvate + Ammonia + NADH + H+ (R00396, EC 1.4.1.1). Catalysed by alanine dehydrogenase: ald (mycmycITA_00064).

[Modules complete in this genome]
Phosphate acetyltransferase-acetate kinase pathway, acetyl-CoA => acetate (M00579)
